Nitrogen metabolism in Trypanosoma brucei brucei (strain 927/4 GUTat10.1)
Subsystem of Path2Models BMID000000141814, a genome-scale metabolic model of Trypanosoma brucei brucei (strain 927/4 GUTat10.1). It holds 11 reactions and 10 genes.
The model assigns no subsystems; reactions are grouped by the KEGG pathway of their KEGG reaction, so a group may be only a fragment of its pathway. Arrows are two-way because the pipeline did not curate directions.

- H(+) + L-glutamine zwitterion + ADP + phosphate <-> NH4(+) + ATP + L-glutamate in the intracellular. L-Glutamate:ammonia ligase (ADP-forming) (EC 6.3.1.2), encoded by Tb927_7_4970 or MetaCyc_TB927_7_4970_MONOMER.
- H2O + NAD(+) + L-glutamate <-> H(+) + NADH(2-) + NH4(+) + 2-oxoglutarate in the intracellular. L-glutamate:NAD+ oxidoreductase (deaminating) (EC 1.4.1.2, 1.4.1.3, 1.4.1.4), encoded by Tb09_160_4310 or MetaCyc_TB09_160_4310_MONOMER.
- H(+) + NADH(2-) + 2-oxoglutarate + L-glutamine zwitterion <-> NAD(+) + 2 L-glutamate in the intracellular. L-glutamate:NAD+ oxidoreductase (transaminating) (EC 1.4.1.14), encoded by Tb09_160_4310.
- H(+) + 2-oxoglutarate + L-glutamine zwitterion + NADPH <-> NADP(+) + 2 L-glutamate in the intracellular. L-Glutamate:NADP+ oxidoreductase (transaminating) (EC 1.4.1.13), encoded by Tb09_160_4310.
- H2O + NADP(+) + L-glutamate <-> H(+) + NH4(+) + 2-oxoglutarate + NADPH in the intracellular. L-Glutamate:NADP+ oxidoreductase (deaminating) (EC 1.4.1.13, 1.4.1.2, 1.4.1.3, 1.4.1.4), encoded by Tb09_160_4310 or MetaCyc_TB09_160_4310_MONOMER.
- 2 H2O + a nitrile <-> NH4(+) + fatty acid anion in the intracellular. Nitrile aminohydrolase (EC 3.5.5.1, 3.5.5.2, 3.5.5.5, 3.5.5.7), encoded by Tb09_160_0770 or MetaCyc_TB09_160_0770_MONOMER.
- 2 H(+) + carbamate <-> CO(2) + NH4(+) in the intracellular. carbamate hydro-lyase (EC 3.5.1.110, 4.2.1.104), no gene assigned.
- H(+) + bicarbonate <-> CO(2) + H2O in the intracellular. carbonate hydro-lyase (carbon-dioxide-forming) (EC 1.6.5.4, 4.2.1.1), encoded by Tb11_01_0290 or MetaCyc_TB11_01_0290_MONOMER.
- H(+) + CO(2) + carbamate <-> H(+) + isocyanic acid + bicarbonate in the intracellular. Cyanate C-N-lyase (EC 4.2.1.104), no gene assigned.
- 7 H(+) + nitrite + 6 reduced ferredoxin <-> NH4(+) + 6 oxidized ferredoxin + 2 H2O in the intracellular. Ammonia:ferredoxin oxidoreductase (EC 1.7.7.1), no gene assigned.
- H(+) + NADH(2-) + nitrate <-> nitrite + H2O + NAD(+) in the intracellular. nitrite:NAD+ oxidoreductase (EC 1.17.3.2, 1.7.1.1, 1.7.1.2), encoded by Tb927_6_2040 or MetaCyc_TB927_6_2040_MONOMER.

Genes: Tb09_160_4310, MetaCyc_TB09_160_4310_MONOMER, Tb927_7_4970, MetaCyc_TB927_7_4970_MONOMER, Tb927_6_2040, MetaCyc_TB927_6_2040_MONOMER, Tb09_160_0770, MetaCyc_TB09_160_0770_MONOMER, Tb11_01_0290, MetaCyc_TB11_01_0290_MONOMER